Tetrahydrofolate biosynthesis in Halogranum gelatinilyticum

Class: Cofactor biosynthesis. Proteins placed by automatic annotation (unreviewed entries).

Sub-pathway: 2-amino-4-hydroxy-6-hydroxymethyl-7,8-dihydropteridine diphosphate from 7,8-dihydroneopterin triphosphate
Step 3 of 4: dihydroneopterin aldolase (EC 4.1.2.25). Genes: mptD (SAMN04487949_0503, A0A1G9PRP0)
  7,8-dihydroneopterin = 6-hydroxymethyl-7,8-dihydropterin + glycolaldehyde [RHEA:10540]
Step 4 of 4: 2-amino-4-hydroxy-6-hydroxymethyldihydropteridine diphosphokinase (EC 2.7.6.3). Genes: mptE (SAMN04487949_1420, A0A1G9SMM0)
  6-hydroxymethyl-7,8-dihydropterin + ATP = (7,8-dihydropterin-6-yl)methyl diphosphate + AMP + H(+) [RHEA:11412]
